Glutathione metabolism in Lysobacter spongiicola DSM 21749

Class: Sulfur metabolism. Proteins placed by automatic annotation (unreviewed entries).

Member: glutathione gamma-glutamate hydrolase (EC 3.4.19.13); gamma-glutamyltransferase (EC 2.3.2.2). Genes: SAMN02745674_00754 (A0A1T4N6X6)
  an S-substituted glutathione + H2O = an S-substituted L-cysteinylglycine + L-glutamate [RHEA:59468]
  glutathione + H2O = L-cysteinylglycine + L-glutamate [RHEA:28807]
  an N-terminal (5-L-glutamyl)-[peptide] + an alpha-amino acid = 5-L-glutamyl amino acid + an N-terminal L-alpha-aminoacyl-[peptide] [RHEA:23904]
